Peptidoglycan biosynthesis in Paracoccus aestuariivivens

Class: Cell wall biogenesis. Proteins placed by automatic annotation (unreviewed entries).

Member: D-alanine--D-alanine ligase (EC 6.3.2.4). Genes: ddl (GL286_06080, A0A6L6J964)
  2 D-alanine + ATP = D-alanyl-D-alanine + ADP + phosphate + H(+) [RHEA:11224]
Member: UDP-N-acetylmuramate dehydrogenase (EC 1.3.1.98). Genes: murB (GL286_06075, A0A6L6J7Y7)
  UDP-N-acetyl-alpha-D-muramate + NADP(+) = UDP-N-acetyl-3-O-(1-carboxyvinyl)-alpha-D-glucosamine + NADPH + H(+) [RHEA:12248]
Member: glutamate racemase (EC 5.1.1.3). Genes: murI (GL286_06995, A0A6L6J9V9)
  L-glutamate = D-glutamate [RHEA:12813]
Member: UDP-N-acetylmuramoyl-L-alanine--D-glutamate ligase (EC 6.3.2.9). Genes: murD (GL286_01710, A0A6L6J3G1)
  UDP-N-acetyl-alpha-D-muramoyl-L-alanine + D-glutamate + ATP = UDP-N-acetyl-alpha-D-muramoyl-L-alanyl-D-glutamate + ADP + phosphate + H(+) [RHEA:16429]
Member: UDP-N-acetylglucosamine 1-carboxyvinyltransferase (EC 2.5.1.7). Genes: murA (GL286_13215, A0A6L6JD83)
  phosphoenolpyruvate + UDP-N-acetyl-alpha-D-glucosamine = UDP-N-acetyl-3-O-(1-carboxyvinyl)-alpha-D-glucosamine + phosphate [RHEA:18681]
Member: UDP-N-acetylmuramate--L-alanine ligase (EC 6.3.2.8). Genes: murC (GL286_06065, A0A6L6J6S5)
  UDP-N-acetyl-alpha-D-muramate + L-alanine + ATP = UDP-N-acetyl-alpha-D-muramoyl-L-alanine + ADP + phosphate + H(+) [RHEA:23372]
Member: UDP-N-acetylmuramoyl-L-alanyl-D-glutamate--2,6-diaminopimelate ligase (EC 6.3.2.13). Genes: murE (GL286_01725, A0A6L6J2U0)
  UDP-N-acetyl-alpha-D-muramoyl-L-alanyl-D-glutamate + meso-2,6-diaminopimelate + ATP = UDP-N-acetyl-alpha-D-muramoyl-L-alanyl-gamma-D-glutamyl-meso-2,6-diaminopimelate + ADP + phosphate + H(+) [RHEA:23676]
Member: peptidoglycan glycosyltransferase (EC 2.4.99.28). Genes: rodA (GL286_07360, A0A6L6J6F8), mtgA (GL286_02645, A0A6L6J7A8), GL286_14095 (A0A6L6JA22), GL286_14540 (A0A6L6JBV0), pbpC (GL286_07990, A0A6L6JCL1)
  [GlcNAc-(1->4)-Mur2Ac(oyl-L-Ala-gamma-D-Glu-L-Lys-D-Ala-D-Ala)](n)-di-trans,octa-cis-undecaprenyl diphosphate + beta-D-GlcNAc-(1->4)-Mur2Ac(oyl-L-Ala-gamma-D-Glu-L-Lys-D-Ala-D-Ala)-di-trans,octa-cis-undecaprenyl diphosphate = [GlcNAc-(1->4)-Mur2Ac(oyl-L-Ala-gamma-D-Glu-L-Lys-D-Ala-D-Ala)](n+1)-di-trans,octa-cis-undecaprenyl diphosphate + di-trans,octa-cis-undecaprenyl diphosphate + H(+) [RHEA:23708]
Member: UDP-N-acetylmuramoyl-tripeptide--D-alanyl-D-alanine ligase (EC 6.3.2.10). Genes: murF (GL286_01720, A0A6L6J2Y3)
  D-alanyl-D-alanine + UDP-N-acetyl-alpha-D-muramoyl-L-alanyl-gamma-D-glutamyl-meso-2,6-diaminopimelate + ATP = UDP-N-acetyl-alpha-D-muramoyl-L-alanyl-gamma-D-glutamyl-meso-2,6-diaminopimeloyl-D-alanyl-D-alanine + ADP + phosphate + H(+) [RHEA:28374]
Member: phospho-N-acetylmuramoyl-pentapeptide-transferase (EC 2.7.8.13). Genes: mraY (GL286_01715, A0A6L6J8W4)
  UDP-N-acetyl-alpha-D-muramoyl-L-alanyl-gamma-D-glutamyl-meso-2,6-diaminopimeloyl-D-alanyl-D-alanine + di-trans,octa-cis-undecaprenyl phosphate = di-trans,octa-cis-undecaprenyl diphospho-N-acetyl-alpha-D-muramoyl-L-alanyl-D-glutamyl-meso-2,6-diaminopimeloyl-D-alanyl-D-alanine + UMP [RHEA:28386]
Member: undecaprenyldiphospho-muramoylpentapeptide beta-N-acetylglucosaminyltransferase (EC 2.4.1.227). Genes: murG (GL286_06060, A0A6L6J7W3)
  di-trans,octa-cis-undecaprenyl diphospho-N-acetyl-alpha-D-muramoyl-L-alanyl-D-glutamyl-meso-2,6-diaminopimeloyl-D-alanyl-D-alanine + UDP-N-acetyl-alpha-D-glucosamine = di-trans,octa-cis-undecaprenyl diphospho-[N-acetyl-alpha-D-glucosaminyl-(1->4)]-N-acetyl-alpha-D-muramoyl-L-alanyl-D-glutamyl-meso-2,6-diaminopimeloyl-D-alanyl-D-alanine + UDP + H(+) [RHEA:31227]
Other members. Genes: GL286_02075 (A0A6L6J342), GL286_03300 (A0A6L6J4E9), GL286_01325 (A0A6L6J592), GL286_03290 (A0A6L6J6B8), GL286_08045 (A0A6L6J6E0), GL286_07625 (A0A6L6J6K4), GL286_07290 (A0A6L6J7I1), GL286_14405 (A0A6L6JA90), GL286_08660 (A0A6L6JC92), murJ (GL286_13965, A0A6L6JCB1), GL286_16540 (A0A6L6JHH3), GL286_21410 (A0A6L6JI62)
